Organism: Mimulus guttatus
Source: PlantRegMap
Method: promoter motif matches that lie in conserved elements or pass the FunTFBS conservation filter

Targets with a functional binding site (FunTFBS) (569):
Migut.A00051, Migut.A00053, Migut.A00131, Migut.A00146, Migut.A00201, Migut.A00385, Migut.A00752, Migut.A00775, Migut.A00809, Migut.A00863, Migut.A00880, Migut.A00894, Migut.A00921, Migut.A00960, Migut.A00961, Migut.A01196, Migut.A01200, Migut.A01205, Migut.A01220, Migut.A01240, Migut.A01245, Migut.B00030, Migut.B00129, Migut.B00139, Migut.B00160,
Migut.B00245, Migut.B00291, Migut.B00351, Migut.B00389, Migut.B00421, Migut.B00434, Migut.B00459, Migut.B00473, Migut.B00567, Migut.B00620, Migut.B00688, Migut.B00716, Migut.B00751, Migut.B00762, Migut.B00782, Migut.B00808, Migut.B00826, Migut.B00909, Migut.B00925, Migut.B01000, Migut.B01019, Migut.B01032, Migut.B01033, Migut.B01078, Migut.B01166,
Migut.B01175, Migut.B01319, Migut.B01400, Migut.B01402, Migut.B01404, Migut.B01423, Migut.B01552, Migut.B01558, Migut.B01565, Migut.B01608, Migut.B01642, Migut.B01720, Migut.C00028, Migut.C00029, Migut.C00041, Migut.C00045, Migut.C00195, Migut.C00199, Migut.C00205, Migut.C00206, Migut.C00262, Migut.C00327, Migut.C00464, Migut.C00511, Migut.C00537,
Migut.C00552, Migut.C00612, Migut.C00621, Migut.C00629, Migut.C00651, Migut.C00743, Migut.C00764, Migut.C00783, Migut.C00790, Migut.C00991, Migut.C01009, Migut.C01011, Migut.C01030, Migut.C01068, Migut.C01102, Migut.C01106, Migut.C01113, Migut.C01159, Migut.C01167, Migut.C01182, Migut.C01227, Migut.C01228, Migut.C01233, Migut.C01309, Migut.C01333,
Migut.C01390, Migut.C01397, Migut.D00056, Migut.D00195, Migut.D00246, Migut.D00266, Migut.D00287, Migut.D00357, Migut.D00411, Migut.D00511, Migut.D00558, Migut.D00589, Migut.D00591, Migut.D00592, Migut.D00605, Migut.D00693, Migut.D00696, Migut.D00715, Migut.D00780, Migut.D00816, Migut.D00827, Migut.D00830, Migut.D00884, Migut.D00938, Migut.D00992,
Migut.D01060, Migut.D01082, Migut.D01132, Migut.D01183, Migut.D01277, Migut.D01280, Migut.D01400, Migut.D01427, Migut.D01469, Migut.D01578, Migut.D01581, Migut.D01617, Migut.D01862, Migut.D01907, Migut.D01914, Migut.D01947, Migut.D01984, Migut.D02044, Migut.D02052, Migut.D02064, Migut.D02199, Migut.D02303, Migut.D02315, Migut.D02322, Migut.D02339,
Migut.D02358, Migut.D02368, Migut.D02375, Migut.D02394, Migut.D02408, Migut.D02416, Migut.D02454, Migut.D02459, Migut.D02462, Migut.D02486, Migut.D02521, Migut.E00021, Migut.E00115, Migut.E00136, Migut.E00402, Migut.E00460, Migut.E00492, Migut.E00503, Migut.E00591, Migut.E00622, Migut.E00630, Migut.E00780, Migut.E00847, Migut.E00864, Migut.E00874,
Migut.E00878, Migut.E00879, Migut.E00964, Migut.E00967, Migut.E00980, Migut.E01007, Migut.E01022, Migut.E01260, Migut.E01281, Migut.E01374, Migut.E01496, Migut.E01527, Migut.E01577, Migut.E01584, Migut.E01685, Migut.E01725, Migut.E01734, Migut.E01741, Migut.E01757, Migut.F00010, Migut.F00019, Migut.F00024, Migut.F00067, Migut.F00071, Migut.F00170,
Migut.F00191, Migut.F00193, Migut.F00198, Migut.F00236, Migut.F00276, Migut.F00278, Migut.F00640, Migut.F00660, Migut.F00683, Migut.F00688, Migut.F00775, Migut.F00779, Migut.F00838, Migut.F00866, Migut.F00933, Migut.F00942, Migut.F01000, Migut.F01082, Migut.F01136, Migut.F01425, Migut.F01473, Migut.F01551, Migut.F01626, Migut.F01698, Migut.F01736,
Migut.F01788, Migut.F01800, Migut.F01846, Migut.F01876, Migut.F02043, Migut.F02061, Migut.F02109, Migut.F02118, Migut.G00119, Migut.G00234, Migut.G00268, Migut.G00303, Migut.G00366, Migut.G00417, Migut.G00435, Migut.G00442, Migut.G00490, Migut.G00540, Migut.G00636, Migut.G00683, Migut.G00734, Migut.G00806, Migut.G00909, Migut.G00945, Migut.G00953,
Migut.G00985, Migut.G01150, Migut.G01183, Migut.G01220, Migut.G01234, Migut.G01248, Migut.H00049, Migut.H00097, Migut.H00117, Migut.H00211, Migut.H00226, Migut.H00234, Migut.H00278, Migut.H00308, Migut.H00360, Migut.H00402, Migut.H00491, Migut.H00523, Migut.H00538, Migut.H00568, Migut.H00594, Migut.H00647, Migut.H00678, Migut.H00756, Migut.H00785,
Migut.H00805, Migut.H00833, Migut.H00848, Migut.H00863, Migut.H00915, Migut.H00960, Migut.H00985, Migut.H01010, Migut.H01094, Migut.H01150, Migut.H01221, Migut.H01231, Migut.H01254, Migut.H01265, Migut.H01274, Migut.H01333, Migut.H01334, Migut.H01340, Migut.H01387, Migut.H01421, Migut.H01482, Migut.H01652, Migut.H01657, Migut.H01721, Migut.H01895,
Migut.H01916, Migut.H01935, Migut.H01938, Migut.H01964, Migut.H02075, Migut.H02103, Migut.H02170, Migut.H02203, Migut.H02272, Migut.H02302, Migut.H02318, Migut.H02320, Migut.H02358, Migut.H02388, Migut.H02401, Migut.H02462, Migut.H02463, Migut.H02486, Migut.H02515, Migut.H02516, Migut.I00051, Migut.I00105, Migut.I00122, Migut.I00124, Migut.I00217,
Migut.I00239, Migut.I00246, Migut.I00256, Migut.I00362, Migut.I00390, Migut.I00406, Migut.I00499, Migut.I00583, Migut.I00619, Migut.I00685, Migut.I00779, Migut.I00861, Migut.I00901, Migut.I00914, Migut.I01100, Migut.I01216, Migut.J00055, Migut.J00057, Migut.J00085, Migut.J00170, Migut.J00272, Migut.J00473, Migut.J00476, Migut.J00586, Migut.J00640,
Migut.J00709, Migut.J00750, Migut.J00850, Migut.J00857, Migut.J00902, Migut.J00908, Migut.J00916, Migut.J00934, Migut.J00993, Migut.J01096, Migut.J01155, Migut.J01216, Migut.J01241, Migut.J01326, Migut.J01327, Migut.J01374, Migut.J01532, Migut.J01595, Migut.J01684, Migut.J01703, Migut.J01704, Migut.J01766, Migut.J01776, Migut.J01793, Migut.K00015,
Migut.K00054, Migut.K00070, Migut.K00072, Migut.K00083, Migut.K00125, Migut.K00126, Migut.K00229, Migut.K00264, Migut.K00325, Migut.K00411, Migut.K00469, Migut.K00528, Migut.K00578, Migut.K00635, Migut.K00667, Migut.K00837, Migut.K00889, Migut.K00905, Migut.K00921, Migut.K00938, Migut.K00970, Migut.K01028, Migut.K01228, Migut.K01251, Migut.K01277,
Migut.K01280, Migut.K01281, Migut.K01288, Migut.K01372, Migut.K01421, Migut.K01443, Migut.K01515, Migut.L00019, Migut.L00031, Migut.L00048, Migut.L00049, Migut.L00112, Migut.L00136, Migut.L00151, Migut.L00166, Migut.L00180, Migut.L00324, Migut.L00450, Migut.L00495, Migut.L00496, Migut.L00497, Migut.L00521, Migut.L00545, Migut.L00552, Migut.L00603,
Migut.L00673, Migut.L00746, Migut.L00770, Migut.L00782, Migut.L01022, Migut.L01079, Migut.L01086, Migut.L01147, Migut.L01198, Migut.L01304, Migut.L01320, Migut.L01341, Migut.L01394, Migut.L01425, Migut.L01512, Migut.L01562, Migut.L01615, Migut.L01625, Migut.L01681, Migut.L01700, Migut.L01737, Migut.L01849, Migut.L02055, Migut.M00043, Migut.M00071,
Migut.M00097, Migut.M00107, Migut.M00241, Migut.M00309, Migut.M00319, Migut.M00320, Migut.M00428, Migut.M00429, Migut.M00444, Migut.M00637, Migut.M00638, Migut.M00643, Migut.M00658, Migut.M00679, Migut.M00714, Migut.M00745, Migut.M00776, Migut.M00888, Migut.M00982, Migut.M01171, Migut.M01175, Migut.M01220, Migut.M01357, Migut.M01389, Migut.M01565,
Migut.M01621, Migut.M01633, Migut.M01636, Migut.M01637, Migut.M01680, Migut.M01701, Migut.M01711, Migut.M01742, Migut.M01769, Migut.M01944, Migut.M01989, Migut.N00030, Migut.N00045, Migut.N00135, Migut.N00144, Migut.N00170, Migut.N00212, Migut.N00300, Migut.N00317, Migut.N00593, Migut.N00598, Migut.N00631, Migut.N00717, Migut.N00733, Migut.N00753,
Migut.N00762, Migut.N00768, Migut.N00905, Migut.N00948, Migut.N00952, Migut.N01039, Migut.N01158, Migut.N01187, Migut.N01224, Migut.N01237, Migut.N01278, Migut.N01279, Migut.N01465, Migut.N01466, Migut.N01468, Migut.N01509, Migut.N01617, Migut.N01667, Migut.N01670, Migut.N01930, Migut.N01943, Migut.N01945, Migut.N02173, Migut.N02194, Migut.N02321,
Migut.N02392, Migut.N02411, Migut.N02430, Migut.N02437, Migut.N02443, Migut.N02462, Migut.N02505, Migut.N02506, Migut.N02601, Migut.N02610, Migut.N02631, Migut.N02751, Migut.N02797, Migut.N02807, Migut.N02860, Migut.N02990, Migut.N03035, Migut.N03037, Migut.N03038, Migut.N03070, Migut.N03104, Migut.N03162, Migut.N03172, Migut.N03181, Migut.N03187,
Migut.N03253, Migut.N03273, Migut.N03280, Migut.N03290, Migut.N03302, Migut.N03303, Migut.O00005, Migut.O00148, Migut.O00179, Migut.O00198, Migut.O00200, Migut.O00244, Migut.O00279, Migut.O00333, Migut.O00339, Migut.O00440, Migut.O00490, Migut.O00588, Migut.O00601

Targets with a motif in a conserved element (1462):
Migut.M00482, Migut.D00843, Migut.K00856, Migut.C00926, Migut.H02151, Migut.A00472, Migut.C01378, Migut.J01628, Migut.F01759, Migut.B00915, Migut.D00803, Migut.M00916, Migut.D02252, Migut.B00418, Migut.K00766, Migut.M00262, Migut.J01136, Migut.D02296, Migut.G01110, Migut.N01241, Migut.N01636, Migut.K00615, Migut.M00454, Migut.M01394, Migut.D01957,
Migut.M01626, Migut.O00474, Migut.M01190, Migut.D01595, Migut.D00731, Migut.D00292, Migut.F00599, Migut.F00254, Migut.G00892, Migut.A01231, Migut.H01572, Migut.D02034, Migut.E00696, Migut.J01843, Migut.D00328, Migut.M01015, Migut.L00208, Migut.L00765, Migut.G00500, Migut.O00278, Migut.B00779, Migut.D01397, Migut.A01222, Migut.H00179, Migut.A00613,
Migut.E00906, Migut.B01822, Migut.D01223, Migut.F00501, Migut.B01198, Migut.K01137, Migut.E00566, Migut.N01360, Migut.E01371, Migut.I00751, Migut.B00598, Migut.C00562, Migut.J00949, Migut.H01976, Migut.N00633, Migut.M00355, Migut.H01117, Migut.A00973, Migut.N01649, Migut.N00862, Migut.H00653, Migut.L00535, Migut.H00074, Migut.A00585, Migut.L00582,
Migut.L01568, Migut.A01210, Migut.K01054, Migut.M01097, Migut.L00344, Migut.O00224, Migut.F02031, Migut.N02619, Migut.H00483, Migut.J00858, Migut.G00900, Migut.D00222, Migut.M01971, Migut.E00161, Migut.D01196, Migut.J00238, Migut.L00244, Migut.N00519, Migut.I00243, Migut.N00453, Migut.H00982, Migut.B00345, Migut.B00900, Migut.K00627, Migut.L01805,
Migut.B00118, Migut.L02043, Migut.B00250, Migut.B00190, Migut.F01023, Migut.A00936, Migut.K00762, Migut.D01901, Migut.B01418, Migut.D00259, Migut.I01061, Migut.H00082, Migut.N02723, Migut.N00471, Migut.E01637, Migut.J01757, Migut.I00772, Migut.E01399, Migut.H00349, Migut.L01065, Migut.D02342, Migut.F00567, Migut.M01564, Migut.J01422, Migut.K01283,
Migut.A01100, Migut.A00356, Migut.F00349, Migut.L01766, Migut.A00449, Migut.J00788, Migut.N03272, Migut.E00044, Migut.H00608, Migut.K01181, Migut.F01537, Migut.B00100, Migut.G01318, Migut.H02319, Migut.D00459, Migut.J01525, Migut.L01392, Migut.N00669, Migut.A00258, Migut.N02689, Migut.H02369, Migut.A00300, Migut.H00990, Migut.H00411, Migut.J01468,
Migut.M01225, Migut.E00657, Migut.B01482, Migut.B00710, Migut.H01023, Migut.F01777, Migut.H01810, Migut.B01587, Migut.G00660, Migut.N00184, Migut.M00296, Migut.I01067, Migut.G00528, Migut.N02684, Migut.B01370, Migut.B00991, Migut.C00959, Migut.L00728, Migut.M00391, Migut.K00089, Migut.L00638, Migut.L00948, Migut.C00175, Migut.B00312, Migut.N02620,
Migut.D00273, Migut.F00295, Migut.N01436, Migut.A00173, Migut.C01031, Migut.D01324, Migut.O00482, Migut.L01833, Migut.B00102, Migut.N00123, Migut.L00532, Migut.M00652, Migut.N01169, Migut.J01823, Migut.M01962, Migut.J01360, Migut.B01781, Migut.G00794, Migut.B00977, Migut.F01313, Migut.F01635, Migut.H00839, Migut.F02003, Migut.H00232, Migut.C00418,
Migut.H01819, Migut.A00330, Migut.E00671, Migut.N03207, Migut.H00832, Migut.G00180, Migut.J00592, Migut.M00149, Migut.L00258, Migut.E01621, Migut.K00687, Migut.D02229, Migut.H00252, Migut.H02260, Migut.M01348, Migut.M00009, Migut.D01716, Migut.O00263, Migut.L00509, Migut.J00787, Migut.E00592, Migut.C00049, Migut.F00274, Migut.A00608, Migut.A00147,
Migut.D02348, Migut.F01648, Migut.B00832, Migut.F01919, Migut.B01540, Migut.K00585, Migut.L01837, Migut.N01215, Migut.N03260, Migut.J00794, Migut.F00586, Migut.E00205, Migut.N00922, Migut.L00241, Migut.D00587, Migut.J00532, Migut.L00516, Migut.H00765, Migut.J00409, Migut.D00223, Migut.M00768, Migut.G00288, Migut.L00949, Migut.I01028, Migut.N02198,
Migut.O00340, Migut.G00276, Migut.H01813, Migut.J01030, Migut.G00453, Migut.F00478, Migut.I00736, Migut.L01594, Migut.I00809, Migut.A01195, Migut.J01602, Migut.I00581, Migut.K00115, Migut.J01373, Migut.I01191, Migut.N02012, Migut.N02770, Migut.A01227, Migut.M00933, Migut.I00948, Migut.H00852, Migut.E01793, Migut.B00453, Migut.F00788, Migut.O00326,
Migut.I00765, Migut.E01156, Migut.A00756, Migut.H01024, Migut.G00820, Migut.J00131, Migut.M01471, Migut.K01044, Migut.H00242, Migut.M01653, Migut.H00851, Migut.B00075, Migut.D01037, Migut.I00692, Migut.A01238, Migut.N00770, Migut.D01342, Migut.M00030, Migut.M00651, Migut.H02317, Migut.D01341, Migut.F00227, Migut.I00237, Migut.F00919, Migut.C00524,
Migut.G00861, Migut.I00061, Migut.L01865, Migut.K00785, Migut.F00547, Migut.C00796, Migut.L01571, Migut.F00836, Migut.M00317, Migut.C01010, Migut.G00645, Migut.L00567, Migut.G00529, Migut.G00307, Migut.N03056, Migut.O00549, Migut.J01345, Migut.M01976, Migut.B01456, Migut.J01855, Migut.M01708, Migut.I00569, Migut.N00397, Migut.J01576, Migut.A00306,
Migut.N03288, Migut.B00415, Migut.N01703, Migut.N03258, Migut.C00699, Migut.D02203, Migut.F01381, Migut.K00057, Migut.F01664, Migut.B00786, Migut.A00734, Migut.D02545, Migut.E01412, Migut.B01064, Migut.L01683, Migut.D02162, Migut.M00576, Migut.H00991, Migut.E00706, Migut.C00981, Migut.M00314, Migut.M01278, Migut.G00086, Migut.F01117, Migut.M00311,
Migut.E00297, Migut.L01815, Migut.F01443, Migut.C00307, Migut.F00685, Migut.L01985, Migut.K00754, Migut.M01428, Migut.H00439, Migut.N00457, Migut.J00190, Migut.K01175, Migut.N01185, Migut.B00407, Migut.I01087, Migut.L01575, Migut.B01158, Migut.D02478, Migut.B00315, Migut.N00521, Migut.J01206, Migut.F00554, Migut.G00422, Migut.M00062, Migut.D00573,
Migut.C00995, Migut.H00540, Migut.F01280, Migut.D00305, Migut.N01315, Migut.N00621, Migut.A00322, Migut.L00672, Migut.M00914, Migut.E01528, Migut.N02452, Migut.J01758, Migut.N00344, Migut.L00193, Migut.I01052, Migut.L00639, Migut.N00287, Migut.J00260, Migut.G00354, Migut.C01210, Migut.K00308, Migut.N01535, Migut.E00238, Migut.F01070, Migut.J00330,
Migut.D01236, Migut.A00502, Migut.A00386, Migut.B01356, Migut.F02054, Migut.D01529, Migut.L01835, Migut.D02389, Migut.H01276, Migut.D00457, Migut.J00938, Migut.H02375, Migut.K00827, Migut.K00183, Migut.D01943, Migut.C00155, Migut.M00905, Migut.J00849, Migut.I00263, Migut.L00152, Migut.E00107, Migut.E01540, Migut.F00164, Migut.G00572, Migut.K01010,
Migut.H01499, Migut.M00567, Migut.J01476, Migut.K00096, Migut.M01529, Migut.D01733, Migut.K01470, Migut.E00525, Migut.J00719, Migut.C00633, Migut.D00740, Migut.M00598, Migut.E00441, Migut.E00403, Migut.L01058, Migut.F00876, Migut.K00863, Migut.N03218, Migut.J00978, Migut.N01976, Migut.E00071, Migut.C00687, Migut.E01788, Migut.L01393, Migut.G00316,
Migut.B01001, Migut.B01705, Migut.F00432, Migut.M00533, Migut.A01232, Migut.G00598, Migut.C00785, Migut.J01051, Migut.C01291, Migut.M01824, Migut.J00444, Migut.E00672, Migut.H01108, Migut.L01435, Migut.M00122, Migut.B01860, Migut.F01859, Migut.D00196, Migut.L01407, Migut.B01493, Migut.M01234, Migut.K00024, Migut.O00610, Migut.M00645, Migut.H01429,
Migut.N00771, Migut.N00879, Migut.M00501, Migut.D00496, Migut.G00630, Migut.H01726, Migut.M00142, Migut.I00631, Migut.L01140, Migut.N02612, Migut.G00242, Migut.J01756, Migut.A00569, Migut.N00729, Migut.G00371, Migut.K00724, Migut.B00368, Migut.H00566, Migut.N01744, Migut.A00648, Migut.O00150, Migut.D00493, Migut.H02043, Migut.N02177, Migut.L01821,
Migut.D01086, Migut.J00984, Migut.K00591, Migut.N02697, Migut.O00351, Migut.F00230, Migut.J00047, Migut.G00360, Migut.N00192, Migut.O00335, Migut.D01023, Migut.F00636, Migut.N02828, Migut.J00724, Migut.F01528, Migut.B01111, Migut.D01806, Migut.K00735, Migut.M00800, Migut.N02168, Migut.M01319, Migut.D00381, Migut.O00076, Migut.N00318, Migut.M01963,
Migut.H02545, Migut.A00100, Migut.G00629, Migut.F01718, Migut.B01294, Migut.I00474, Migut.L01548, Migut.D01886, Migut.D00405, Migut.D01988, Migut.E01421, Migut.E00712, Migut.G00017, Migut.E01015, Migut.E00501, Migut.G00584, Migut.N01274, Migut.L00022, Migut.G00913, Migut.N03148, Migut.L01834, Migut.N03322, Migut.H00795, Migut.G00586, Migut.A00214,
Migut.M01239, Migut.A00095, Migut.N00368, Migut.C00304, Migut.O00400, Migut.N01024, Migut.L01411, Migut.J00059, Migut.J01033, Migut.D01690, Migut.H01007, Migut.L00169, Migut.E00853, Migut.K00586, Migut.G00304, Migut.F00693, Migut.F01076, Migut.J00314, Migut.L00414, Migut.K00014, Migut.F00765, Migut.J00439, Migut.G00492, Migut.N03091, Migut.K01489,
Migut.A01219, Migut.H01555, Migut.I00883, Migut.B01454, Migut.F01006, Migut.N01642, Migut.E01715, Migut.H01607, Migut.M00765, Migut.F01683, Migut.F01092, Migut.D00027, Migut.C00732, Migut.K00406, Migut.N01771, Migut.N00671, Migut.H00221, Migut.K00018, Migut.M00640, Migut.G01029, Migut.A00597, Migut.N01864, Migut.D00197, Migut.M01304, Migut.H02287,
Migut.N02002, Migut.F01668, Migut.F00591, Migut.E00367, Migut.N01162, Migut.B00398, Migut.C00844, Migut.F00697, Migut.N02911, Migut.G00252, Migut.N01270, Migut.H00322, Migut.O00447, Migut.O00024, Migut.C01276, Migut.E01296, Migut.E00220, Migut.C00625, Migut.N00643, Migut.C00351, Migut.H00862, Migut.L00821, Migut.N00473, Migut.A00199, Migut.F00608,
Migut.H01309, Migut.J01580, Migut.M00648, Migut.L01093, Migut.J01782, Migut.I00734, Migut.E01346, Migut.F01190, Migut.N02754, Migut.C01292, Migut.J00637, Migut.N01051, Migut.D01415, Migut.E00576, Migut.H02437, Migut.M00886, Migut.F00137, Migut.H02166, Migut.C01066, Migut.N00882, Migut.O00568, Migut.A00478, Migut.L00536, Migut.G00656, Migut.F00167,
Migut.D00596, Migut.H02521, Migut.F01614, Migut.H01940, Migut.H02030, Migut.C00236, Migut.A01241, Migut.L01836, Migut.B01532, Migut.A00788, Migut.G00109, Migut.L00846, Migut.J00588, Migut.L01877, Migut.K01269, Migut.A00610, Migut.E01796, Migut.M00903, Migut.L01365, Migut.H01517, Migut.H00054, Migut.H00128, Migut.D01268, Migut.N01339, Migut.L01385,
Migut.C00897, Migut.G00019, Migut.N02154, Migut.N01987, Migut.N00029, Migut.N00525, Migut.M00341, Migut.E01671, Migut.E00781, Migut.E01564, Migut.D01331, Migut.H02204, Migut.C00635, Migut.A01214, Migut.N00031, Migut.K00335, Migut.J01598, Migut.L00819, Migut.O00597, Migut.G01320, Migut.C00308, Migut.A01230, Migut.I00060, Migut.K00611, Migut.J00715,
Migut.E01651, Migut.C00937, Migut.B00402, Migut.D02512, Migut.D00601, Migut.I00748, Migut.A00122, Migut.L01511, Migut.K01513, Migut.O00491, Migut.O00603, Migut.N00613, Migut.F00260, Migut.N01479, Migut.D00966, Migut.J00834, Migut.J00366, Migut.A01185, Migut.L02007, Migut.E00390, Migut.L00539, Migut.A00664, Migut.I00289, Migut.M00887, Migut.M00047,
Migut.H01949, Migut.G00408, Migut.C00662, Migut.H02055, Migut.D00136, Migut.A01107, Migut.D01074, Migut.D00625, Migut.D01764, Migut.E00904, Migut.L00373, Migut.L01590, Migut.H00864, Migut.D02145, Migut.O00570, Migut.K00793, Migut.D00030, Migut.M00421, Migut.N00685, Migut.L00498, Migut.A00168, Migut.C01341, Migut.F00316, Migut.M00657, Migut.B00461,
Migut.B00342, Migut.G00027, Migut.H01440, Migut.F01594, Migut.J01670, Migut.D00590, Migut.B01220, Migut.G00064, Migut.E01386, Migut.M01992, Migut.D00934, Migut.L01044, Migut.I00233, Migut.B01165, Migut.D00882, Migut.B01828, Migut.N01042, Migut.M01826, Migut.B01783, Migut.H00174, Migut.C00791, Migut.L01526, Migut.B01376, Migut.H02482, Migut.F01438,
Migut.E00851, Migut.I00764, Migut.M01709, Migut.M01020, Migut.D01630, Migut.H00233, Migut.F00130, Migut.D00835, Migut.H00988, Migut.L01257, Migut.H01854, Migut.J00599, Migut.E00789, Migut.G00908, Migut.N00644, Migut.M00315, Migut.L00502, Migut.E00304, Migut.C00855, Migut.J00273, Migut.M00642, Migut.L00243, Migut.N02721, Migut.I00285, Migut.L01043,
Migut.N01513, Migut.F00277, Migut.F00356, Migut.G01331, Migut.N02941, Migut.L01388, Migut.B00493, Migut.K00167, Migut.D02575, Migut.E00655, Migut.L01373, Migut.F00859, Migut.B00053, Migut.G00155, Migut.H01923, Migut.F00163, Migut.G00350, Migut.C00903, Migut.O00564, Migut.J00082, Migut.D01109, Migut.M01670, Migut.G00123, Migut.M01433, Migut.H01606,
Migut.N01555, Migut.B00440, Migut.C01275, Migut.B00558, Migut.F01484, Migut.B01190, Migut.M00975, Migut.C01061, Migut.K00376, Migut.C00980, Migut.H02531, Migut.C00090, Migut.G00344, Migut.C00814, Migut.L00047, Migut.I01168, Migut.D01879, Migut.B00341, Migut.C01122, Migut.D02543, Migut.D00418, Migut.J00430, Migut.I00724, Migut.C00896, Migut.L01619,
Migut.H02266, Migut.F00014, Migut.D00491, Migut.K00156, Migut.D00352, Migut.H00604, Migut.E00843, Migut.J00305, Migut.N01640, Migut.N02528, Migut.F01855, Migut.H01152, Migut.K00755, Migut.H00478, Migut.A00145, Migut.M00836, Migut.N03368, Migut.D00767, Migut.H00659, Migut.N01556, Migut.N00629, Migut.N01979, Migut.H01319, Migut.O00563, Migut.E01731,
Migut.H01400, Migut.M00729, Migut.M00989, Migut.D00228, Migut.N01184, Migut.I00580, Migut.H01557, Migut.N02958, Migut.C00213, Migut.L01108, Migut.L00364, Migut.A00878, Migut.N00138, Migut.N02714, Migut.N00793, Migut.L00302, Migut.N01467, Migut.E00306, Migut.C00848, Migut.B01798, Migut.D02431, Migut.O00616, Migut.I00182, Migut.D01108, Migut.L00906,
Migut.A00881, Migut.L01488, Migut.N02000, Migut.K00468, Migut.G00759, Migut.B01514, Migut.L00056, Migut.M01468, Migut.D01509, Migut.B00645, Migut.G00886, Migut.E00936, Migut.D02319, Migut.N02205, Migut.L00868, Migut.K00230, Migut.G00499, Migut.H00495, Migut.M00472, Migut.E01475, Migut.M01603, Migut.B00728, Migut.F00870, Migut.J00073, Migut.N01664,
Migut.I00844, Migut.G00530, Migut.D02063, Migut.L00413, Migut.D01876, Migut.B00518, Migut.B00899, Migut.L01390, Migut.G00394, Migut.M00636, Migut.B00436, Migut.M01829, Migut.F01321, Migut.D00719, Migut.I00656, Migut.I00602, Migut.J00334, Migut.A00828, Migut.B01156, Migut.A00652, Migut.K01342, Migut.L01653, Migut.H02327, Migut.D00758, Migut.D00379,
Migut.H01132, Migut.J00433, Migut.E00376, Migut.N00654, Migut.N00652, Migut.C00169, Migut.H01547, Migut.C01265, Migut.N00977, Migut.N00200, Migut.E01147, Migut.N01423, Migut.D01601, Migut.G00612, Migut.H02364, Migut.L01873, Migut.H00398, Migut.L00318, Migut.N03340, Migut.J00979, Migut.H00466, Migut.L01524, Migut.I01215, Migut.B01138, Migut.N02931,
Migut.K01156, Migut.G00187, Migut.N00586, Migut.J00447, Migut.C00404, Migut.F00792, Migut.A00830, Migut.L00162, Migut.M00864, Migut.C00960, Migut.K00067, Migut.K00924, Migut.L00579, Migut.B00872, Migut.N00081, Migut.N00798, Migut.H01403, Migut.N01860, Migut.N01654, Migut.L00235, Migut.H02120, Migut.J00545, Migut.K00437, Migut.G00895, Migut.E00990,
Migut.O00582, Migut.G00376, Migut.L00100, Migut.A00293, Migut.G01151, Migut.N01690, Migut.M00647, Migut.L00561, Migut.K00074, Migut.C01379, Migut.J00154, Migut.D01396, Migut.N01263, Migut.N00162, Migut.M00661, Migut.H00526, Migut.F00619, Migut.E00901, Migut.I00493, Migut.F00701, Migut.H01959, Migut.K00205, Migut.B00793, Migut.D00229, Migut.A01197,
Migut.J01885, Migut.E01565, Migut.C00949, Migut.I01012, Migut.N02837, Migut.B00063, Migut.E00954, Migut.D00484, Migut.F00126, Migut.E00073, Migut.B00097, Migut.D00577, Migut.H01965, Migut.L00215, Migut.N01717, Migut.H00418, Migut.D01859, Migut.K00219, Migut.J00436, Migut.K00162, Migut.D00419, Migut.H01601, Migut.M01090, Migut.K01473, Migut.N03065,
Migut.B01800, Migut.J00845, Migut.D02425, Migut.G00230, Migut.N00304, Migut.I00913, Migut.H00916, Migut.I00837, Migut.E00939, Migut.D01450, Migut.N00636, Migut.H00412, Migut.F01118, Migut.A00693, Migut.N02090, Migut.B00651, Migut.E00326, Migut.D02178, Migut.J01207, Migut.I00910, Migut.K00013, Migut.L01987, Migut.N00313, Migut.N00455, Migut.H00059,
Migut.K01215, Migut.B01368, Migut.E01381, Migut.N01829, Migut.N01865, Migut.C00905, Migut.N03321, Migut.M00240, Migut.D00408, Migut.M00926, Migut.D01238, Migut.F01771, Migut.A01183, Migut.C00622, Migut.L01673, Migut.N00728, Migut.E01595, Migut.J01687, Migut.L01282, Migut.N00296, Migut.M01767, Migut.I00725, Migut.H01477, Migut.N01014, Migut.E00590,
Migut.D02300, Migut.H00014, Migut.C00381, Migut.I00184, Migut.K00407, Migut.E00310, Migut.A01090, Migut.N00776, Migut.N01822, Migut.B00987, Migut.M00099, Migut.D02381, Migut.J00387, Migut.F00166, Migut.C00300, Migut.C00778, Migut.I01181, Migut.M01838, Migut.H01219, Migut.K01440, Migut.G00087, Migut.K00608, Migut.L01160, Migut.A01224, Migut.G01305,
Migut.J00822, Migut.C00904, Migut.I00017, Migut.D00291, Migut.E01273, Migut.G00317, Migut.L01066, Migut.N01331, Migut.K00543, Migut.F01276, Migut.E00408, Migut.D00634, Migut.I01195, Migut.L01412, Migut.M00668, Migut.I01056, Migut.J01859, Migut.J00099, Migut.D01942, Migut.F00977, Migut.H01205, Migut.H00264, Migut.B01066, Migut.N00264, Migut.D02049,
Migut.D02198, Migut.F01961, Migut.L00443, Migut.M01013, Migut.H01332, Migut.H00409, Migut.D00721, Migut.D00724, Migut.H00484, Migut.J01156, Migut.D00730, Migut.A01225, Migut.A00842, Migut.E00891, Migut.D00820, Migut.I00241, Migut.J00977, Migut.D00526, Migut.M00082, Migut.G00127, Migut.E01207, Migut.I00489, Migut.J00982, Migut.G01307, Migut.J01660,
Migut.I00747, Migut.M01414, Migut.J01695, Migut.L01353, Migut.H00432, Migut.N00711, Migut.E01679, Migut.H01941, Migut.N02957, Migut.A00180, Migut.D01661, Migut.F01521, Migut.D00148, Migut.E01441, Migut.L00706, Migut.N01483, Migut.H01371, Migut.K00310, Migut.N01574, Migut.H01970, Migut.K00532, Migut.J00842, Migut.B01555, Migut.L00528, Migut.J01847,
Migut.L01232, Migut.M01750, Migut.L01162, Migut.F00100, Migut.C01152, Migut.F01673, Migut.I00533, Migut.L00888, Migut.O00392, Migut.N02243, Migut.N01659, Migut.N01439, Migut.N01863, Migut.H01078, Migut.E00686, Migut.D01611, Migut.J01655, Migut.N03055, Migut.M00025, Migut.E00092, Migut.E00062, Migut.J01626, Migut.F01715, Migut.D01379, Migut.B01653,
Migut.H00889, Migut.I01201, Migut.N02277, Migut.L01916, Migut.K00068, Migut.D01264, Migut.L01248, Migut.E00400, Migut.K00272, Migut.K00552, Migut.F00097, Migut.J01099, Migut.I00196, Migut.H01528, Migut.N00530, Migut.K01466, Migut.I01197, Migut.B00385, Migut.B00615, Migut.D02467, Migut.D00107, Migut.N03043, Migut.N02600, Migut.D00052, Migut.L01656,
Migut.N02037, Migut.L01816, Migut.G00158, Migut.L00214, Migut.J01443, Migut.N00637, Migut.D01895, Migut.H01394, Migut.B01067, Migut.C01307, Migut.A00536, Migut.M00477, Migut.K00097, Migut.N02298, Migut.I00108, Migut.H01118, Migut.H01162, Migut.B00544, Migut.D00460, Migut.H00277, Migut.A00461, Migut.F01702, Migut.J01671, Migut.M00874, Migut.B01782,
Migut.I00553, Migut.F01087, Migut.E00845, Migut.G00526, Migut.D02350, Migut.N02461, Migut.E01169, Migut.H01112, Migut.G00673, Migut.D01829, Migut.F00867, Migut.F01660, Migut.L01378, Migut.D01761, Migut.M00511, Migut.M01924, Migut.N02710, Migut.B00234, Migut.B00790, Migut.M01848, Migut.H01754, Migut.O00599, Migut.C01099, Migut.H01847, Migut.C00987,
Migut.M00716, Migut.J01406, Migut.F01255, Migut.J01609, Migut.I00749, Migut.L01318, Migut.M00607, Migut.F01686, Migut.G00525, Migut.I00891, Migut.F02097, Migut.A00090, Migut.N00450, Migut.G00389, Migut.K01377, Migut.E00802, Migut.H02552, Migut.M00659, Migut.O00304, Migut.I00909, Migut.C01128, Migut.M01419, Migut.F00255, Migut.H00724, Migut.M01617,
Migut.C01285, Migut.I00272, Migut.I00235, Migut.B01137, Migut.J00277, Migut.K01487, Migut.H00571, Migut.N00619, Migut.A01236, Migut.J00373, Migut.F01783, Migut.E00203, Migut.L00759, Migut.H01018, Migut.D01534, Migut.N02380, Migut.E00410, Migut.D02340, Migut.N01152, Migut.C00786, Migut.E01271, Migut.C00309, Migut.H00660, Migut.B01399, Migut.L01761,
Migut.F02008, Migut.J01737, Migut.D01081, Migut.C00841, Migut.F00059, Migut.B00288, Migut.K01018, Migut.F00347, Migut.H01481, Migut.B01537, Migut.D00062, Migut.A00042, Migut.D00375, Migut.N03271, Migut.H01158, Migut.C01001, Migut.H01119, Migut.M01885, Migut.B00888, Migut.M01121, Migut.B00800, Migut.A00765, Migut.I00682, Migut.C00039, Migut.F00257,
Migut.F00826, Migut.A00968, Migut.J00352, Migut.N00472, Migut.N01942, Migut.B00581, Migut.D01269, Migut.N00196, Migut.I00849, Migut.N02281, Migut.H00187, Migut.D02388, Migut.I00832, Migut.B00881, Migut.K00734, Migut.F00183, Migut.E01716, Migut.N01115, Migut.N01247, Migut.H00209, Migut.B01197, Migut.K00833, Migut.M00010, Migut.K00744, Migut.M00799,
Migut.M00059, Migut.O00426, Migut.B01762, Migut.I00248, Migut.M01116, Migut.A01081, Migut.C00678, Migut.G00527, Migut.J01477, Migut.D00194, Migut.N01997, Migut.M00436, Migut.G00339, Migut.N00402, Migut.M01921, Migut.H00532, Migut.H01556, Migut.A00928, Migut.N00944, Migut.N02732, Migut.D00899, Migut.K01041, Migut.J00591, Migut.I00683, Migut.B01424,
Migut.E00735, Migut.F00425, Migut.N00860, Migut.K01368, Migut.I00567, Migut.E01548, Migut.J00053, Migut.N02140, Migut.N00150, Migut.B01411, Migut.I00293, Migut.D01993, Migut.J00317, Migut.F00681, Migut.L00004, Migut.A00119, Migut.B00543, Migut.E01395, Migut.C01129, Migut.D00708, Migut.C01293, Migut.B00810, Migut.D01527, Migut.K01048, Migut.D01071,
Migut.D00734, Migut.I00074, Migut.E00568, Migut.M01835, Migut.F00452, Migut.L00802, Migut.N01999, Migut.J01126, Migut.M00547, Migut.E01811, Migut.C00303, Migut.B01607

Regulon: Migut.F00629 targets
